EMBL GEMs Flavobacterium frigoris DSM 15719: Nucleotides and nucleic acids
Organism: Flavobacterium frigoris DSM 15719
4 reactions and 4 genes.
The model file names no subsystems; reactions are grouped by the subsystem or pathway that their identifiers have in BiGG, VMH, KEGG or MetaCyc, so a group may be only a fragment of its pathway.

- ATP + Deoxycytidine -> ADP + DCMP + H+ in the cytosol. Deoxycytidine kinase (EC 2.7.1.145, 2.7.1.213, 2.7.1.74), encoded by WP_074720978.1.
- ATP + Deoxyinosine -> ADP + DIMP in the cytosol. Deoxyinosine kinase, encoded by WP_074721662.1.
- ATP + 2-(Formamido)-N1-(5-phospho-D-ribosyl)acetamidine -> ADP + 5-amino-1-(5-phospho-D-ribosyl)imidazole + H+ + Phosphate in the cytosol. Phosphoribosylaminoimidazole synthetase (EC 6.3.3.1), encoded by WP_074722971.1.
- 2 H2O + O2 + Urate -> Allantoin + CO2 + Hydrogen peroxide in the cytosol. Uricase (EC 1.7.3.3), encoded by WP_074720147.1.